Pathway: Inositol phosphate metabolism - Sulfurovum indicum
KEGG pathway sinu00562
Organism: Sulfurovum indicum (Prokaryotes > Bacteria > Campylobacterota > Sulfurovum)
Genes are placed on KEGG's reference pathway by orthology. The organism may not use every step.
Class: Metabolism > Carbohydrate metabolism

Reactions
- 1D-myo-Inositol 3-phosphate => myo-Inositol. 1D-myo-Inositol 3-phosphate + H2O <=> myo-Inositol + Orthophosphate (R01187, EC 3.1.3.25). Catalysed by myo-inositol-1(or 4)-monophosphatase: IMZ28_04230.
- Inositol 1-phosphate => myo-Inositol. Inositol 1-phosphate + H2O <=> myo-Inositol + Orthophosphate (R01185, EC 3.1.3.25). Catalysed by myo-inositol-1(or 4)-monophosphatase: IMZ28_04230.
- Glycerone phosphate => D-Glyceraldehyde 3-phosphate. D-Glyceraldehyde 3-phosphate <=> Glycerone phosphate (R01015, EC 5.3.1.1). Catalysed by triosephosphate isomerase (TIM): IMZ28_01270.
- myo-Inositol 4-phosphate => myo-Inositol. myo-Inositol 4-phosphate + H2O <=> myo-Inositol + Orthophosphate (R01186, EC 3.1.3.25). Catalysed by myo-inositol-1(or 4)-monophosphatase: IMZ28_04230.
